Organism: Crassaminicella thermophila. Proteins placed by automatic annotation (unreviewed entries).

Sub-pathway: sirohydrochlorin from precorrin-2
Step 1 of 1: precorrin-2 dehydrogenase (EC 1.3.1.76). Genes: FQB35_05245 (A0A5C0SCK0)
  precorrin-2 + NAD(+) = sirohydrochlorin + NADH + 2 H(+) [RHEA:15613]

Not placed at a step:
Other members. Genes: FQB35_05250 (A0A5C0SCB7)

Pathway: siroheme biosynthesis (porphyrin-containing compound metabolism) in Crassaminicella thermophila.
